# Chromatin organisation > DNA methylation > RNA-independent DNA methylation > BRAT1-BRP1 anti-silencing regulator complex > component BRP1

Organism: Coffea canephora
Source: MapMan bin assignment (PLAZA 5.0)

Genes assigned to this bin (1):
- Cc05_g11650

Identifier: 12.5.2.6.2
Parent bin: Chromatin organisation > DNA methylation > RNA-independent DNA methylation > BRAT1-BRP1 anti-silencing regulator complex
